Benzoate degradation - Lactobacillus gasseri ATCC 33323
KEGG pathway lga00362
Organism: Lactobacillus gasseri ATCC 33323 (Prokaryotes > Bacteria > Bacilli > Lactobacillus)
Genes are placed on KEGG's reference pathway by orthology. The organism may not use every step.
Class: Metabolism > Xenobiotics biodegradation and metabolism

[Reactions]
  2-Hydroxymuconate <=> gamma-Oxalocrotonate (R03966, EC 5.3.2.6). Catalysed by 4-oxalocrotonate tautomerase: LGAS_0740.
  2-Carboxy-2,5-dihydro-5-oxofuran-2-acetate <=> 2-Oxo-2,3-dihydrofuran-5-acetate. 2-Carboxy-2,5-dihydro-5-oxofuran-2-acetate <=> 2-Oxo-2,3-dihydrofuran-5-acetate + CO2 (R03470, EC 4.1.1.44). Catalysed by 4-carboxymuconolactone decarboxylase: LGAS_1559.
  Acetoacetyl-CoA => Acetyl-CoA. 2 Acetyl-CoA <=> CoA + Acetoacetyl-CoA (R00238, EC 2.3.1.9). Catalysed by acetyl-CoA C-acetyltransferase: LGAS_1374.
